Organism: Moellerella wisconsensis ATCC 35017. Proteins placed by automatic annotation (unreviewed entries).

Sub-pathway: thiamine phosphate from 4-amino-2-methyl-5-diphosphomethylpyrimidine and 4-methyl-5-(2-phosphoethyl)-thiazole
Step 1 of 1: thiamine phosphate synthase (EC 2.5.1.3). Genes: thiE (M992_0848, A0A0N0IB99)
  2-(2-carboxy-4-methylthiazol-5-yl)ethyl phosphate + 4-amino-2-methyl-5-(diphosphooxymethyl)pyrimidine + 2 H(+) = thiamine phosphate + CO2 + diphosphate [RHEA:47848]
  2-[(2R,5Z)-2-carboxy-4-methylthiazol-5(2H)-ylidene]ethyl phosphate + 4-amino-2-methyl-5-(diphosphooxymethyl)pyrimidine + 2 H(+) = thiamine phosphate + CO2 + diphosphate [RHEA:47844]
  4-methyl-5-(2-phosphooxyethyl)-thiazole + 4-amino-2-methyl-5-(diphosphooxymethyl)pyrimidine + H(+) = thiamine phosphate + diphosphate [RHEA:22328]

Sub-pathway: thiamine phosphate from thiamine
Step 1 of 1: thiamine kinase (EC 2.7.1.89). Genes: thiK (M992_1734, A0A0N0IA33)
  thiamine + ATP = thiamine phosphate + ADP + H(+) [RHEA:12012]

Sub-pathway: thiamine diphosphate from thiamine phosphate
Step 1 of 1: thiamine-phosphate kinase (EC 2.7.4.16). Genes: thiL (M992_1085, A0A0N0ZBR6)
  thiamine phosphate + ATP = thiamine diphosphate + ADP [RHEA:15913]

Not placed at a step:
Member: tRNA uracil 4-sulfurtransferase (EC 2.8.1.4). Genes: thiI (M992_1090, A0A0N0ZAK8)
  [ThiI sulfur-carrier protein]-S-sulfanyl-L-cysteine + a uridine in tRNA + 2 reduced [2Fe-2S]-[ferredoxin] + ATP + H(+) = [ThiI sulfur-carrier protein]-L-cysteine + a 4-thiouridine in tRNA + 2 oxidized [2Fe-2S]-[ferredoxin] + AMP + diphosphate [RHEA:24176]
  [ThiS sulfur-carrier protein]-C-terminal Gly-Gly-AMP + S-sulfanyl-L-cysteinyl-[cysteine desulfurase] + AH2 = [ThiS sulfur-carrier protein]-C-terminal-Gly-aminoethanethioate + L-cysteinyl-[cysteine desulfurase] + A + AMP + 2 H(+) [RHEA:43340]
Member: phosphomethylpyrimidine synthase (EC 4.1.99.17). Genes: thiC (M992_0849, A0A0N0Z9P1)
  5-amino-1-(5-phospho-beta-D-ribosyl)imidazole + S-adenosyl-L-methionine = 4-amino-2-methyl-5-(phosphooxymethyl)pyrimidine + CO + 5'-deoxyadenosine + formate + L-methionine + 3 H(+) [RHEA:24840]
Member: thiazole synthase (EC 2.8.1.10). Genes: thiG (M992_0845, A0A0N0IBD2)
  [ThiS sulfur-carrier protein]-C-terminal-Gly-aminoethanethioate + 2-iminoacetate + 1-deoxy-D-xylulose 5-phosphate = [ThiS sulfur-carrier protein]-C-terminal Gly-Gly + 2-[(2R,5Z)-2-carboxy-4-methylthiazol-5(2H)-ylidene]ethyl phosphate + 2 H2O + H(+) [RHEA:26297]
Other members. Genes: M992_1777 (A0A0N0IA01)

Pathway: thiamine diphosphate biosynthesis (cofactor biosynthesis) in Moellerella wisconsensis ATCC 35017.
